Organism: Asparagus officinalis
Source: MapMan bin assignment (PLAZA 5.0)

Factor (7):
evm.TU.AsparagusV1_02.1592.V1.1, evm.TU.AsparagusV1_03.918.V1.1, evm.TU.AsparagusV1_07.1413.V1.1, evm.TU.AsparagusV1_07.3914.V1.1, evm.TU.AsparagusV1_08.104.V1.1, evm.TU.AsparagusV1_09.269.V1.1, evm.TU.AsparagusV1_10.52.V1.1

Factor (7):
evm.TU.AsparagusV1_03.2021.V1.1, evm.TU.AsparagusV1_03.2089.V1.1, evm.TU.AsparagusV1_03.2497.V1.1, evm.TU.AsparagusV1_04.1065.V1.1, evm.TU.AsparagusV1_06.1601.V1.1, evm.TU.AsparagusV1_06.254.V1.1, evm.TU.AsparagusV1_08.2632.V1.1

Factor (4):
evm.TU.AsparagusV1_08.3279.V1.1, evm.TU.AsparagusV1_03.1559.V1.1, evm.TU.AsparagusV1_02.969.V1.1, evm.TU.AsparagusV1_08.3105.V1.1

PPR-type factor activities (47):
evm.TU.AsparagusV1_01.1790.V1.1, evm.TU.AsparagusV1_01.3353.V1.1, evm.TU.AsparagusV1_01.833.V1.1, evm.TU.AsparagusV1_02.1034.V1.1, evm.TU.AsparagusV1_02.1598.V1.1, evm.TU.AsparagusV1_02.796.V1.1, evm.TU.AsparagusV1_02.87.V1.1, evm.TU.AsparagusV1_03.1121.V1.1, evm.TU.AsparagusV1_03.113.V1.1, evm.TU.AsparagusV1_03.159.V1.1, evm.TU.AsparagusV1_03.1689.V1.1, evm.TU.AsparagusV1_03.3035.V1.1, evm.TU.AsparagusV1_03.3118.V1.1, evm.TU.AsparagusV1_03.37.V1.1, evm.TU.AsparagusV1_04.115.V1.1, evm.TU.AsparagusV1_04.3474.V1.1, evm.TU.AsparagusV1_04.757.V1.1, evm.TU.AsparagusV1_05.184.V1.1, evm.TU.AsparagusV1_05.2175.V1.1, evm.TU.AsparagusV1_05.2761.V1.1, evm.TU.AsparagusV1_05.2923.V1.1, evm.TU.AsparagusV1_06.1014.V1.1, evm.TU.AsparagusV1_06.338.V1.1, evm.TU.AsparagusV1_07.1742.V1.1, evm.TU.AsparagusV1_07.2234.V1.1,
evm.TU.AsparagusV1_07.846.V1.1, evm.TU.AsparagusV1_08.1043.V1.1, evm.TU.AsparagusV1_08.1266.V1.1, evm.TU.AsparagusV1_08.1795.V1.1, evm.TU.AsparagusV1_08.1880.V1.1, evm.TU.AsparagusV1_08.2432.V1.1, evm.TU.AsparagusV1_08.2659.V1.1, evm.TU.AsparagusV1_08.3047.V1.1, evm.TU.AsparagusV1_08.3134.V1.1, evm.TU.AsparagusV1_08.3338.V1.1, evm.TU.AsparagusV1_08.3632.V1.1, evm.TU.AsparagusV1_08.603.V1.1, evm.TU.AsparagusV1_08.682.V1.1, evm.TU.AsparagusV1_09.1068.V1.1, evm.TU.AsparagusV1_09.1474.V1.1, evm.TU.AsparagusV1_09.1563.V1.1, evm.TU.AsparagusV1_09.248.V1.1, evm.TU.AsparagusV1_10.1378.V1.1, evm.TU.AsparagusV1_10.149.V1.1, evm.TU.AsparagusV1_Unassigned.413.V1.1, evm.TU.AsparagusV1_Unassigned.550.V1.1, evm.TU.AsparagusV1_Unassigned.818.V1.1

Co-factor (1):
evm.TU.AsparagusV1_01.2946.V1.1

MapMan bin: RNA processing > organelle machinery > RNA modification > C-to-U RNA editing
Identifier: 16.11.3.3
Parent bin: RNA processing > organelle machinery > RNA modification
Child terms with annotated genes: RNA processing > organelle machinery > RNA modification > C-to-U RNA editing > RNA editing factor (MORF) (7); RNA processing > organelle machinery > RNA modification > C-to-U RNA editing > RNA editing factor (ORRM) (7); RNA processing > organelle machinery > RNA modification > C-to-U RNA editing > RNA editing factor (OZ) (4); RNA processing > organelle machinery > RNA modification > C-to-U RNA editing > PPR-type RNA editing factor activities (47); RNA processing > organelle machinery > RNA modification > C-to-U RNA editing > RNA editing co-factor (WTG1) (1)
